EMBL GEMs Paenibacillus mucilaginosus 3016: Methylglyoxal Metabolism
Organism: Paenibacillus mucilaginosus 3016
4 reactions and 9 genes.
The model file names no subsystems; reactions are grouped by the subsystem or pathway that their identifiers have in BiGG, VMH, KEGG or MetaCyc, so a group may be only a fragment of its pathway.

reaction | equation | compartment | EC | gene rule | PMID
MGSA: Methylglyoxal synthase | Dihydroxyacetone phosphate => Methylglyoxal + Phosphate | cytosol | 4.2.3.3 | WP_013916538.1 or WP_013920903.1 (can also be spontaneous) | -
ALR2: Aldose reductase (methylglyoxal) | H+ + Methylglyoxal + Nicotinamide adenine dinucleotide phosphate - reduced => Acetol + Nicotinamide adenine dinucleotide phosphate | cytosol | 1.1.1.- | WP_014368202.1 or WP_014368699.1 | -
LGTHL: Lactoylglutathione lyase | Reduced glutathione + Methylglyoxal => (R)-S-Lactoylglutathione | cytosol | 4.4.1.5 | WP_013916622.1 or WP_014368578.1 or WP_014368683.1 or WP_041619245.1 | -
GLYOX: Hydroxyacylglutathione hydrolase | H2O + (R)-S-Lactoylglutathione => Reduced glutathione + H+ + D-Lactate | cytosol | 3.1.2.6 | WP_013914742.1 | -

Genes: WP_014368202.1, WP_014368699.1, WP_013914742.1, WP_013916622.1, WP_014368578.1, WP_014368683.1, WP_041619245.1, WP_013916538.1, WP_013920903.1